Protein glycosylation in Orthonyx spaldingii

Class: Protein modification. Proteins placed by automatic annotation (unreviewed entries).

Member: alpha-1,3-mannosyl-glycoprotein 2-beta-N-acetylglucosaminyltransferase (EC 2.4.1.101). Genes: Mgat1 (ORTSPA_R14664, A0A7K8GU33)
  N(4)-(alpha-D-Man-(1->3)-[alpha-D-Man-(1->3)-[alpha-D-Man-(1->6)]-alpha-D-Man-(1->6)]-beta-D-Man-(1->4)-beta-D-GlcNAc-(1->4)-beta-D-GlcNAc)-L-asparaginyl-[protein] (N-glucan mannose isomer 5A1,2) + UDP-N-acetyl-alpha-D-glucosamine = N(4)-{beta-D-GlcNAc-(1->2)-alpha-D-Man-(1->3)-[alpha-D-Man-(1->3)-[alpha-D-Man-(1->6)]-alpha-D-Man-(1->6)]-beta-D-Man-(1->4)-beta-D-GlcNAc-(1->4)-beta-D-GlcNAc}-L-asparaginyl-[protein] + UDP + H(+) [RHEA:11456]
Member: alpha-1,6-mannosyl-glycoprotein 2-beta-N-acetylglucosaminyltransferase (EC 2.4.1.143). Genes: Mgat2 (ORTSPA_R15146, A0A7K8H4C7)
  an N(4)-{beta-D-GlcNAc-(1->2)-alpha-D-Man-(1->3)-[alpha-D-Man-(1->6)]-beta-D-Man-(1->4)-beta-D-GlcNAc-(1->4)-beta-D-GlcNAc}-L-asparaginyl-[protein] + UDP-N-acetyl-alpha-D-glucosamine = N(4)-{beta-D-GlcNAc-(1->2)-alpha-D-Man-(1->3)-[beta-D-GlcNAc-(1->2)-alpha-D-Man-(1->6)]-beta-D-Man-(1->4)-beta-D-GlcNAc-(1->4)-beta-D-GlcNAc}-L-asparaginyl-[protein] + UDP + H(+) [RHEA:12941]
Member: glycoprotein 6-alpha-L-fucosyltransferase (EC 2.4.1.68). Genes: Fut8 (ORTSPA_R03737, A0A7K8H4D2)
  N(4)-{beta-D-GlcNAc-(1->2)-alpha-D-Man-(1->3)-[beta-D-GlcNAc-(1->2)-alpha-D-Man-(1->6)]-beta-D-Man-(1->4)-beta-D-GlcNAc-(1->4)-beta-D-GlcNAc}-L-asparaginyl-[protein] + GDP-beta-L-fucose = an N(4)-{beta-D-GlcNAc-(1->2)-alpha-D-Man-(1->3)-[beta-D-GlcNAc-(1->2)-alpha-D-Man-(1->6)]-beta-D-Man-(1->4)-beta-D-GlcNAc-(1->4)-[alpha-L-Fuc-(1->6)]-beta-D-GlcNAc}-L-asparaginyl-[protein] + GDP + H(+) [RHEA:12985]
Member: UDP-N-acetylglucosamine--dolichyl-phosphate N-acetylglucosaminephosphotransferase (EC 2.7.8.15). Genes: Dpagt1 (ORTSPA_R08788, A0A7K8GE68)
  a di-trans,poly-cis-dolichyl phosphate + UDP-N-acetyl-alpha-D-glucosamine = an N-acetyl-alpha-D-glucosaminyl-diphospho-di-trans,poly-cis-dolichol + UMP [RHEA:13289]
Member: dolichyldiphosphatase (EC 3.6.1.43). Genes: Dolpp1 (ORTSPA_R04531, A0A7K8GFQ0)
  a di-trans,poly-cis-dolichyl diphosphate + H2O = a di-trans,poly-cis-dolichyl phosphate + phosphate + H(+) [RHEA:14385]
Member: xylosylprotein 4-beta-galactosyltransferase (EC 2.4.1.133). Genes: B4galt7 (ORTSPA_R14926, A0A7K8G6P8)
  3-O-(beta-D-xylosyl)-L-seryl-[protein] + UDP-alpha-D-galactose = 3-O-(beta-D-galactosyl-(1->4)-beta-D-xylosyl)-L-seryl-[protein] + UDP + H(+) [RHEA:15297]
Member: N-acetylgalactosaminide beta-1,3-galactosyltransferase (EC 2.4.1.122). Genes: C1galt1 (ORTSPA_R12807, A0A7K8H3Y0)
  an N-acetyl-alpha-D-galactosaminyl derivative + UDP-alpha-D-galactose = a beta-D-galactosyl-(1->3)-N-acetyl-alpha-D-galactosaminyl derivative + UDP + H(+) [RHEA:15621]
Member: alpha-1,6-mannosyl-glycoprotein 6-beta-N-acetylglucosaminyltransferase (EC 2.4.1.155). Genes: Mgat5_1 (ORTSPA_R07843, A0A7K8G7B5), Mgat5b (ORTSPA_R14221, A0A7K8GTI6)
  N(4)-{beta-D-GlcNAc-(1->2)-[beta-D-GlcNAc-(1->4)]-alpha-D-Man-(1->3)-[beta-D-GlcNAc-(1->2)-alpha-D-Man-(1->6)]-beta-D-Man-(1->4)-beta-D-GlcNAc-(1->4)-beta-D-GlcNAc}-L-asparaginyl-[protein] + UDP-N-acetyl-alpha-D-glucosamine = N(4)-{beta-D-GlcNAc-(1->2)-[beta-D-GlcNAc-(1->4)]-alpha-D-Man-(1->3)-[beta-D-GlcNAc-(1->2)-[beta-D-GlcNAc-(1->6)]-alpha-D-Man-(1->6)]-beta-D-Man-(1->4)-beta-D-GlcNAc-(1->4)-beta-D-GlcNAc}-L-asparaginyl-[protein] + UDP + H(+) [RHEA:16921]
Member: dolichyl-phosphate-mannose--protein mannosyltransferase (EC 2.4.1.109). Genes: Pomt1 (ORTSPA_R11899, A0A7K8GLH8)
  a di-trans,poly-cis-dolichyl beta-D-mannosyl phosphate + L-seryl-[protein] = 3-O-(alpha-D-mannosyl)-L-seryl-[protein] + a di-trans,poly-cis-dolichyl phosphate + H(+) [RHEA:17377]
  a di-trans,poly-cis-dolichyl beta-D-mannosyl phosphate + L-threonyl-[protein] = 3-O-(alpha-D-mannosyl)-L-threonyl-[protein] + a di-trans,poly-cis-dolichyl phosphate + H(+) [RHEA:53396]
Member: N-acetyllactosamine synthase (EC 2.4.1.90). Genes: B4galt2 (ORTSPA_R03693, A0A7K8GED5), B4galt4 (ORTSPA_R05823, A0A7K8GYZ7)
  N-acetyl-D-glucosamine + UDP-alpha-D-galactose = beta-D-galactosyl-(1->4)-N-acetyl-D-glucosamine + UDP + H(+) [RHEA:17745]
Member: dolichyl-phosphate beta-D-mannosyltransferase (EC 2.4.1.83). Genes: Dpm1 (ORTSPA_R09998, A0A7K8GG26)
  a di-trans,poly-cis-dolichyl phosphate + GDP-alpha-D-mannose = a di-trans,poly-cis-dolichyl beta-D-mannosyl phosphate + GDP [RHEA:21184]
Member: dolichyl-diphosphooligosaccharide--protein glycotransferase (EC 2.4.99.18). Genes: Stt3a (ORTSPA_R08237, A0A7K8GEE6), Stt3b (ORTSPA_R02377, A0A7K8GLT5)
  a di-trans,poly-cis-dolichyl diphosphooligosaccharide + L-asparaginyl-[protein] = N(4)-(oligosaccharide-(1->4)-N-acetyl-beta-D-glucosaminyl-(1->4)-N-acetyl-beta-D-glucosaminyl)-L-asparaginyl-[protein] + a di-trans,poly-cis-dolichyl diphosphate + H(+) [RHEA:22980]
Member: galactosylgalactosylxylosylprotein 3-beta-glucuronosyltransferase (EC 2.4.1.135). Genes: B3gat1_0 (ORTSPA_R14245, A0A7K8GDJ3), B3gat2 (ORTSPA_R11375, A0A7K8GYJ4), B3gat1_1 (ORTSPA_R02967, A0A7K8GZ08)
  3-O-(beta-D-galactosyl-(1->3)-beta-D-galactosyl-(1->4)-beta-D-xylosyl)-L-seryl-[protein] + UDP-alpha-D-glucuronate = 3-O-(beta-D-GlcA-(1->3)-beta-D-Gal-(1->3)-beta-D-Gal-(1->4)-beta-D-Xyl)-L-seryl-[protein] + UDP + H(+) [RHEA:24168]
Member: GDP-Man:Man1GlcNAc2-PP-dolichol alpha-1,3-mannosyltransferase (EC 2.4.1.132); GDP-Man:Man2GlcNAc2-PP-dolichol alpha-1,6-mannosyltransferase (EC 2.4.1.257). Genes: Alg2 (ORTSPA_R11023, A0A7K8GTK6)
  a beta-D-Man-(1->4)-beta-D-GlcNAc-(1->4)-alpha-D-GlcNAc-diphospho-di-trans,poly-cis-dolichol + GDP-alpha-D-mannose = an alpha-D-Man-(1->3)-beta-D-Man-(1->4)-beta-D-GlcNAc-(1->4)-alpha-D-GlcNAc-diphospho-di-trans,poly-cis-dolichol + GDP + H(+) [RHEA:29515]
  an alpha-D-Man-(1->3)-beta-D-Man-(1->4)-beta-D-GlcNAc-(1->4)-alpha-D-GlcNAc-diphospho-di-trans,poly-cis-dolichol + GDP-alpha-D-mannose = an alpha-D-Man-(1->3)-[alpha-D-Man-(1->6)]-beta-D-Man-(1->4)-beta-D-GlcNAc-(1->4)-alpha-D-GlcNAc-diphospho-di-trans,poly-cis-dolichol + GDP + H(+) [RHEA:29519]
  an alpha-D-Man-(1->6)-beta-D-Man-(1->4)-beta-D-GlcNAc-(1->4)-alpha-D-GlcNAc-diphospho-di-trans,poly-cis-dolichol + GDP-alpha-D-mannose = an alpha-D-Man-(1->3)-[alpha-D-Man-(1->6)]-beta-D-Man-(1->4)-beta-D-GlcNAc-(1->4)-alpha-D-GlcNAc-diphospho-di-trans,poly-cis-dolichol + GDP + H(+) [RHEA:79027]
  a beta-D-Man-(1->4)-beta-D-GlcNAc-(1->4)-alpha-D-GlcNAc-diphospho-di-trans,poly-cis-dolichol + GDP-alpha-D-mannose = an alpha-D-Man-(1->6)-beta-D-Man-(1->4)-beta-D-GlcNAc-(1->4)-alpha-D-GlcNAc-diphospho-di-trans,poly-cis-dolichol + GDP + H(+) [RHEA:79023]
Member: GDP-Man:Man3GlcNAc2-PP-dolichol alpha-1,2-mannosyltransferase (EC 2.4.1.131). Genes: Alg11 (ORTSPA_R12359, A0A7K8G837)
  an alpha-D-Man-(1->3)-[alpha-D-Man-(1->6)]-beta-D-Man-(1->4)-beta-D-GlcNAc-(1->4)-alpha-D-GlcNAc-diphospho-di-trans,poly-cis-dolichol + 2 GDP-alpha-D-mannose = an alpha-D-Man-(1->2)-alpha-D-Man-(1->2)-alpha-D-Man-(1->3)-[alpha-D-Man-(1->6)]-beta-D-Man-(1->4)-beta-D-GlcNAc-(1->4)-alpha-D-GlcNAc-diphospho-di-trans,poly-cis-dolichol + 2 GDP + 2 H(+) [RHEA:29523]
Member: dolichyl-P-Man:Man5GlcNAc2-PP-dolichol alpha-1,3-mannosyltransferase (EC 2.4.1.258). Genes: Alg3 (ORTSPA_R10473, A0A7K8GAN2)
  an alpha-D-Man-(1->2)-alpha-D-Man-(1->2)-alpha-D-Man-(1->3)-[alpha-D-Man-(1->6)]-beta-D-Man-(1->4)-beta-D-GlcNAc-(1->4)-alpha-D-GlcNAc-diphospho-di-trans,poly-cis-dolichol + a di-trans,poly-cis-dolichyl beta-D-mannosyl phosphate = an alpha-D-Man-(1->2)-alpha-D-Man-(1->2)-alpha-D-Man-(1->3)-[alpha-D-Man-(1->3)-alpha-D-Man-(1->6)]-beta-D-Man-(1->4)-beta-D-GlcNAc-(1->4)-alpha-D-GlcNAc-diphospho-di-trans,poly-cis-dolichol + a di-trans,poly-cis-dolichyl phosphate + H(+) [RHEA:29527]
Member: dolichyl-P-Man:Man7GlcNAc2-PP-dolichol alpha-1,6-mannosyltransferase (EC 2.4.1.260). Genes: Alg12 (ORTSPA_R05550, A0A7K8G762)
  an alpha-D-Man-(1->2)-alpha-D-Man-(1->2)-alpha-D-Man-(1->3)-[alpha-D-Man-(1->2)-alpha-D-Man-(1->3)-alpha-D-Man-(1->6)]-beta-D-Man-(1->4)-beta-D-GlcNAc-(1->4)-alpha-D-GlcNAc-diphospho-di-trans,poly-cis-dolichol + a di-trans,poly-cis-dolichyl beta-D-mannosyl phosphate = an alpha-D-Man-(1->2)-alpha-D-Man-(1->2)-alpha-D-Man-(1->3)-[alpha-D-Man-(1->2)-alpha-D-Man-(1->3)-[alpha-D-Man-(1->6)]-alpha-D-Man-(1->6)]-beta-D-Man-(1->4)-beta-D-GlcNAc-(1->4)-alpha-D-GlcNAc-diphospho-di-trans,poly-cis-dolichol + a di-trans,poly-cis-dolichyl phosphate + H(+) [RHEA:29535]
Member: dolichyl-P-Glc:Man9GlcNAc2-PP-dolichol alpha-1,3-glucosyltransferase (EC 2.4.1.267). Genes: Alg6 (ORTSPA_R03412, A0A7K8H159)
  an alpha-D-Man-(1->2)-alpha-D-Man-(1->2)-alpha-D-Man-(1->3)-[alpha-D-Man-(1->2)-alpha-D-Man-(1->3)-[alpha-D-Man-(1->2)-alpha-D-Man-(1->6)]-alpha-D-Man-(1->6)]-beta-D-Man-(1->4)-beta-D-GlcNAc-(1->4)-alpha-D-GlcNAc-diphospho-di-trans,poly-cis-dolichol + a di-trans,poly-cis-dolichyl beta-D-glucosyl phosphate = an alpha-D-Glc-(1->3)-alpha-D-Man-(1->2)-alpha-D-Man-(1->2)-alpha-D-Man-(1->3)-[alpha-D-Man-(1->2)-alpha-D-Man-(1->3)-[alpha-D-Man-(1->2)-alpha-D-Man-(1->6)]-alpha-D-Man-(1->6)]-beta-D-Man-(1->4)-beta-D-GlcNAc-(1->4)-alpha-D-GlcNAc-diphospho-di-trans,poly-cis-dolichol + a di-trans,poly-cis-dolichyl phosphate + H(+) [RHEA:30635]
Member: glucosylceramide beta-1,4-galactosyltransferase (EC 2.4.1.274). Genes: B4galt5 (ORTSPA_R09518, A0A7K8G6Y8), B4galt6 (ORTSPA_R08292, A0A7K8H0U2)
  a beta-D-glucosyl-(1<->1')-N-acylsphing-4-enine + UDP-alpha-D-galactose = a beta-D-Gal-(1->4)-beta-D-Glc-(1<->1)-Cer(d18:1(4E)) + UDP + H(+) [RHEA:31495]
Member: protein O-mannose beta-1,4-N-acetylglucosaminyltransferase (EC 2.4.1.312). Genes: Pomgnt2 (ORTSPA_R06801, A0A7K8GIQ9)
  3-O-(alpha-D-mannosyl)-L-threonyl-[protein] + UDP-N-acetyl-alpha-D-glucosamine = 3-O-(N-acetyl-beta-D-glucosaminyl-(1->4)-alpha-D-mannosyl)-L-threonyl-[protein] + UDP + H(+) [RHEA:37663]
Member: polypeptide N-acetylgalactosaminyltransferase (EC 2.4.1.41). Genes: Galnt10 (ORTSPA_R11644, A0A7K8G6K4), Galnt11 (ORTSPA_R01218, A0A7K8GIH0), Galnt14 (ORTSPA_R11847, A0A7K8GJL0), Galnt16 (ORTSPA_R03703, A0A7K8GK27), Galnt7 (ORTSPA_R03968, A0A7K8GUR0), Galntl6 (ORTSPA_R03964, A0A7K8GUR6), Galnt2 (ORTSPA_R00563, A0A7K8H2K0), Galnt3 (ORTSPA_R01407, A0A7K8H2N2)
  L-threonyl-[protein] + UDP-N-acetyl-alpha-D-galactosamine = a 3-O-[N-acetyl-alpha-D-galactosaminyl]-L-threonyl-[protein] + UDP + H(+) [RHEA:52424]
  L-seryl-[protein] + UDP-N-acetyl-alpha-D-galactosamine = a 3-O-[N-acetyl-alpha-D-galactosaminyl]-L-seryl-[protein] + UDP + H(+) [RHEA:23956]
Member. Genes: Pomgnt1 (ORTSPA_R13420, A0A7K8G930)
  3-O-(alpha-D-mannosyl)-L-threonyl-[protein] + UDP-N-acetyl-alpha-D-glucosamine = 3-O-(N-acetyl-beta-D-glucosaminyl-(1->2)-alpha-D-mannosyl)-L-threonyl-[protein] + UDP + H(+) [RHEA:54128]
Member. Genes: Fut7 (ORTSPA_R01000, A0A7K8G2V2)
  an N-acetyl-alpha-neuraminyl-(2->3)-beta-D-galactosyl-(1->4)-N-acetyl-beta-D-glucosaminyl derivative + GDP-beta-L-fucose = an alpha-Neu5Ac-(2->3)-beta-D-Gal-(1->4)-[alpha-L-Fuc-(1->3)]-beta-D-GlcNAc derivative + GDP + H(+) [RHEA:56076]
Member: 4-galactosyl-N-acetylglucosaminide 3-alpha-L-fucosyltransferase (EC 2.4.1.152). Genes: Fut9 (ORTSPA_R15135, A0A7K8G140)
  an N-acetyl-alpha-neuraminyl-(2->3)-beta-D-galactosyl-(1->4)-N-acetyl-beta-D-glucosaminyl derivative + GDP-beta-L-fucose = an alpha-Neu5Ac-(2->3)-beta-D-Gal-(1->4)-[alpha-L-Fuc-(1->3)]-beta-D-GlcNAc derivative + GDP + H(+) [RHEA:56076]
  a beta-D-galactosyl-(1->4)-N-acetyl-beta-D-glucosaminyl derivative + GDP-beta-L-fucose = a beta-D-galactosyl-(1->4)-[alpha-L-fucosyl-(1->3)]-N-acetyl-beta-D-glucosaminyl derivative + GDP + H(+) [RHEA:14257]
  a neolactoside nLc4Cer + GDP-beta-L-fucose = a neolactoside III(3)-alpha-Fuc-nLc4Cer + GDP + H(+) [RHEA:48376]
  an alpha-Neu5Ac-(2->3)-beta-D-Gal-(1->4)-beta-D-GlcNAc-(1->3)-beta-D-Gal-(1->4)-beta-D-GlcNAc derivative + GDP-beta-L-fucose = an alpha-Neu5Ac-(2->3)-beta-D-Gal-(1->4)-beta-D-GlcNAc-(1->3)-beta-D-Gal-(1->4)-[alpha-L-Fuc-(1->3)]-beta-D-GlcNAc derivative + GDP + H(+) [RHEA:68044]
  beta-D-Gal-(1->4)-beta-D-GlcNAc-(1->3)-beta-D-Gal-(1->4)-D-Glc + GDP-beta-L-fucose = beta-D-Gal-(1->4)-[alpha-L-Fuc-(1->3)]-beta-D-GlcNAc-(1->3)-beta-D-Gal-(1->4)-D-Glc + GDP + H(+) [RHEA:77187]
  alpha-N-glycoloylneuraminosyl-(2->3)-beta-D-galactosyl-(1->4)-N-acetyl-beta-D-glucosaminyl-(1->3)-beta-D-galactosyl-(1->4)-N-acetyl-beta-D-glucosaminyl-(1->3)-beta-D-galactosyl-(1->4)-beta-D-glucosyl-(1<->1')-ceramide + GDP-beta-L-fucose = alpha-N-glycoloylneuraminosyl-(2->3)-beta-D-galactosyl-(1->4)-N-acetyl-beta-D-glucosaminyl-(1->3)-beta-D-galactosyl-(1->4)-[alpha-L-fucosyl-(1->3)]-N-acetyl-beta-D-glucosaminyl-(1->3)-beta-D-galactosyl-(1->4)-beta-D-glucosyl-(1<->1')-ceramide + GDP + H(+) [RHEA:48388]
  an alpha-L-Fuc-(1->2)-beta-D-Gal-(1->4)-beta-D-GlcNAc derivative + GDP-beta-L-fucose = an alpha-L-Fuc-(1->2)-beta-D-Gal-(1->4)-[alpha-L-Fuc-(1->3)]-beta-D-GlcNAc derivative + GDP + H(+) [RHEA:77191]
  alpha-D-galactosyl-(1->3)-beta-D-galactosyl-(1->4)-N-acetyl-beta-D-glucosaminyl-(1->3)-beta-D-galactosyl-(1->4)-beta-D-glucosyl-(1<->1')-ceramide + GDP-beta-L-fucose = a neolactoside IV(3)-alpha-Gal,III(3)-alpha-Fuc-nLc4Cer + GDP + H(+) [RHEA:48380]
Member: 4-galactosyl-N-acetylglucosaminide 3-alpha-L-fucosyltransferase (EC 2.4.1.152); 3-galactosyl-N-acetylglucosaminide 4-alpha-L-fucosyltransferase (EC 2.4.1.65). Genes: Fut3 (ORTSPA_R09899, A0A7K8H1C0)
  an N-acetyl-alpha-neuraminyl-(2->3)-beta-D-galactosyl-(1->4)-N-acetyl-beta-D-glucosaminyl derivative + GDP-beta-L-fucose = an alpha-Neu5Ac-(2->3)-beta-D-Gal-(1->4)-[alpha-L-Fuc-(1->3)]-beta-D-GlcNAc derivative + GDP + H(+) [RHEA:56076]
  a beta-D-galactosyl-(1->4)-N-acetyl-beta-D-glucosaminyl derivative + GDP-beta-L-fucose = a beta-D-galactosyl-(1->4)-[alpha-L-fucosyl-(1->3)]-N-acetyl-beta-D-glucosaminyl derivative + GDP + H(+) [RHEA:14257]
  an alpha-Neu5Ac-(2->3)-beta-D-Gal-(1->4)-beta-D-GlcNAc-(1->3)-beta-D-Gal-(1->4)-[alpha-L-Fuc-(1->3)]-beta-D-GlcNAc derivative + GDP-beta-L-fucose = an alpha-Neu5Ac-(2->3)-beta-D-Gal-(1->4)-[alpha-L-Fuc-(1->3)]-beta-D-GlcNAc-(1->3)-beta-D-Gal-(1->4)-[alpha-L-Fuc-(1->3)]-beta-D-GlcNAc derivative + GDP + H(+) [RHEA:52864]
  beta-D-galactosyl-(1->4)-N-acetyl-D-glucosamine + GDP-beta-L-fucose = beta-D-galactosyl-(1->4)-[alpha-L-fucosyl-(1->3)]-N-acetyl-D-glucosamine + GDP + H(+) [RHEA:62824]
  a beta-D-galactosyl-(1->3)-N-acetyl-beta-D-glucosaminyl derivative + GDP-beta-L-fucose = a beta-D-galactosyl-(1->3)-[alpha-L-fucosyl-(1->4)]-N-acetyl-beta-D-glucosaminyl derivative + GDP + H(+) [RHEA:23628]
  an alpha-Neu5Ac-(2->3)-beta-D-Gal-(1->3)-D-GlcNAc derivative + GDP-beta-L-fucose = an alpha-Neu5Ac-(2->3)-beta-D-Gal-(1->3)-[alpha-L-Fuc-(1->4)]-beta-D-GlcNAc derivative + GDP + H(+) [RHEA:62904]
Member: 4-galactosyl-N-acetylglucosaminide 3-alpha-L-fucosyltransferase (EC 2.4.1.152). Genes: Fut4 (ORTSPA_R03997, A0A7K8GRJ0)
  an N-acetyl-alpha-neuraminyl-(2->3)-beta-D-galactosyl-(1->4)-N-acetyl-beta-D-glucosaminyl derivative + GDP-beta-L-fucose = an alpha-Neu5Ac-(2->3)-beta-D-Gal-(1->4)-[alpha-L-Fuc-(1->3)]-beta-D-GlcNAc derivative + GDP + H(+) [RHEA:56076]
  a beta-D-galactosyl-(1->4)-N-acetyl-beta-D-glucosaminyl derivative + GDP-beta-L-fucose = a beta-D-galactosyl-(1->4)-[alpha-L-fucosyl-(1->3)]-N-acetyl-beta-D-glucosaminyl derivative + GDP + H(+) [RHEA:14257]
  an alpha-Neu5Ac-(2->3)-beta-D-Gal-(1->4)-beta-D-GlcNAc-(1->3)-beta-D-Gal-(1->4)-beta-D-GlcNAc derivative + GDP-beta-L-fucose = an alpha-Neu5Ac-(2->3)-beta-D-Gal-(1->4)-beta-D-GlcNAc-(1->3)-beta-D-Gal-(1->4)-[alpha-L-Fuc-(1->3)]-beta-D-GlcNAc derivative + GDP + H(+) [RHEA:68044]
  an alpha-Neu5Ac-(2->3)-beta-D-Gal-(1->4)-beta-D-GlcNAc6S derivative + GDP-beta-L-fucose = an alpha-Neu5Ac-(2->3)-beta-D-Gal-(1->4)-[alpha-L-Fuc-(1->3)]-beta-D-GlcNAc6S derivative + GDP + H(+) [RHEA:62004]
Member. Genes: Uggt1 (ORTSPA_R03355, A0A7K8GR44)
  N(4)-(alpha-D-Man-(1->2)-alpha-D-Man-(1->2)-alpha-D-Man-(1->3)-[alpha-D-Man-(1->2)-alpha-D-Man-(1->3)-[alpha-D-Man-(1->2)-alpha-D-Man-(1->6)]-alpha-D-Man-(1->6)]-beta-D-Man-(1->4)-beta-D-GlcNAc-(1->4)-beta-D-GlcNAc)-L-asparaginyl-[protein] (N-glucan mannose isomer 9A1,2,3B1,2,3) + UDP-alpha-D-glucose = N(4)-(alpha-D-Glc-(1->3)-alpha-D-Man-(1->2)-alpha-D-Man-(1->2)-alpha-D-Man-(1->3)-[alpha-D-Man-(1->2)-alpha-D-Man-(1->3)-[alpha-D-Man-(1->2)-alpha-D-Man-(1->6)]-alpha-D-Man-(1->6)]-beta-D-Man-(1->4)-beta-D-GlcNAc-(1->4)-beta-D-GlcNAc)-L-asparaginyl-[protein] + UDP + H(+) [RHEA:61304]
Member: peptide-O-fucosyltransferase (EC 2.4.1.221). Genes: Pofut1 (ORTSPA_R05751, A0A7K8G9A4), Fut11 (ORTSPA_R12046, A0A7K8GJL7)
  L-seryl-[protein] + GDP-beta-L-fucose = 3-O-(alpha-L-fucosyl)-L-seryl-[protein] + GDP + H(+) [RHEA:63644]
  L-threonyl-[protein] + GDP-beta-L-fucose = 3-O-(alpha-L-fucosyl)-L-threonyl-[protein] + GDP + H(+) [RHEA:70491]
Member: peptide-O-fucosyltransferase (EC 2.4.1.221). Genes: Fut10 (ORTSPA_R14707, A0A7K8G3D8)
  L-threonyl-[protein] + GDP-beta-L-fucose = 3-O-(alpha-L-fucosyl)-L-threonyl-[protein] + GDP + H(+) [RHEA:70491]
  L-seryl-[protein] + GDP-beta-L-fucose = 3-O-(alpha-L-fucosyl)-L-seryl-[protein] + GDP + H(+) [RHEA:63644]
Member: polyprenal reductase (EC 1.3.1.94); 3-oxo-5alpha-steroid 4-dehydrogenase (NADP(+)) (EC 1.3.1.22). Genes: Srd5a3 (ORTSPA_R01576, A0A7K8G8S8)
  a di-trans,poly-cis-dolichal + NADP(+) = a di-trans,poly-cis-polyprenal + NADPH + H(+) [RHEA:80727]
  androst-4-ene-3,17-dione + NADPH + H(+) = 5alpha-androstan-3,17-dione + NADP(+) [RHEA:50816]
  17beta-hydroxy-5alpha-androstan-3-one + NADP(+) = testosterone + NADPH + H(+) [RHEA:50820]
  a 3-oxo-5alpha-steroid + NADP(+) = a 3-oxo-Delta(4)-steroid + NADPH + H(+) [RHEA:54384]
Other members. Genes: Pomt2 (ORTSPA_R04385, A0A7K8G2K8), Dad1 (ORTSPA_R00030, A0A7K8G2X0), Ext1 (ORTSPA_R01038, A0A7K8G723), Galnt17 (ORTSPA_R13638, A0A7K8G7Z1), Alg8 (ORTSPA_R00874, A0A7K8G9I0), Tmtc4 (ORTSPA_R14464, A0A7K8GAR8), Magt1 (ORTSPA_R06918, A0A7K8GCW2), Alg9 (ORTSPA_R14679, A0A7K8GE49), Ext1c (ORTSPA_R07665, A0A7K8GEC9), Ostc (ORTSPA_R06521, A0A7K8GI30), Dpm3 (ORTSPA_R14998, A0A7K8GI57), Galnt13 (ORTSPA_R03863, A0A7K8GKE2), Tusc3 (ORTSPA_R00854, A0A7K8GN45), Rpn2 (ORTSPA_R04723, A0A7K8GN89), Ddost (ORTSPA_R01847, A0A7K8GQJ2), Tmtc1 (ORTSPA_R03757, A0A7K8GTK1), Galnt9 (ORTSPA_R09021, A0A7K8GVN4), Galnt1 (ORTSPA_R08423, A0A7K8GW07), Tmtc2 (ORTSPA_R00977, A0A7K8GZK4), B4galt3_0 (ORTSPA_R02966, A0A7K8H057), B4galt1 (ORTSPA_R12557, A0A7K8H1W9), Galnt6 (ORTSPA_R05538, A0A7K8H3H8), Galnt4 (ORTSPA_R14944, A0A7K8H403), Ogt (ORTSPA_R14561, A0A7K8H4L3), Tmtc3 (ORTSPA_R10931, A0A7K8H6G2), Rpn1 (ORTSPA_R10078, A0A7K8H7N2)
